Quinolate metabolism in Tigriopus californicus

Class: Secondary metabolite metabolism. Proteins placed by automatic annotation (unreviewed entries).

Member: aminocarboxymuconate-semialdehyde decarboxylase (EC 4.1.1.45). Genes: TCAL_03483 (A0A553PI07)
  (2Z,4Z)-2-amino-3-carboxymuconate 6-semialdehyde + H(+) = 2-aminomuconate 6-semialdehyde + CO2 [RHEA:16557]
